Organism: Escherichia coli O139:H28 str. E24377A. Proteins placed by automatic annotation (unreviewed entries).

Sub-pathway: pyridoxine 5'-phosphate from D-erythrose 4-phosphate
Step 5 of 5: pyridoxine 5'-phosphate synthase (EC 2.6.99.2). Genes: pdxJ (EcE24377A_2850, A7ZQ08)
  3-amino-2-oxopropyl phosphate + 1-deoxy-D-xylulose 5-phosphate = pyridoxine 5'-phosphate + phosphate + 2 H2O + H(+) [RHEA:15265]

Pathway: pyridoxine 5'-phosphate biosynthesis (cofactor biosynthesis) in Escherichia coli O139:H28 str. E24377A.
